MapMan bin: Cell wall organisation > sporopollenin > exine wall formation > exine patterning factor (DEX1)
Species: Sorghum bicolor
Database: MapMan bin assignment (PLAZA 5.0)
Identifier: 21.8.3.1
Parent bin: Cell wall organisation > sporopollenin > exine wall formation

Genes assigned to this bin (1):
- LOC8079704 (protein DEFECTIVE IN EXINE FORMATION 1)
